Organism: Elaeis guineensis
Source: MapMan bin assignment (PLAZA 5.0)

PH-sensor protein (1):
p5.00_sc00146_p0020

Xanthophyll cycle (2):
p5.00_sc00011_p0166, p5.00_sc00082_p0001

Regulatory protein (1):
p5.00_sc00395_p0001

Regulatory protein (2):
p5.00_sc00005_p0294, p5.00_sc00020_p0115

MapMan bin: Photosynthesis > photophosphorylation > photosystem II > photosynthetic acclimation > non-photochemical quenching (NPQ) > qE/qZ-type quenching
Identifier: 1.1.1.5.3.1
Parent bin: Photosynthesis > photophosphorylation > photosystem II > photosynthetic acclimation > non-photochemical quenching (NPQ)
Child terms with annotated genes: Photosynthesis > photophosphorylation > photosystem II > photosynthetic acclimation > non-photochemical quenching (NPQ) > qE/qZ-type quenching > pH-sensor protein (PsbS) (1); Photosynthesis > photophosphorylation > photosystem II > photosynthetic acclimation > non-photochemical quenching (NPQ) > qE/qZ-type quenching > xanthophyll cycle (2); Photosynthesis > photophosphorylation > photosystem II > photosynthetic acclimation > non-photochemical quenching (NPQ) > qE/qZ-type quenching > regulatory protein (FLAP1) (1); Photosynthesis > photophosphorylation > photosystem II > photosynthetic acclimation > non-photochemical quenching (NPQ) > qE/qZ-type quenching > regulatory protein (DLDG1) (2)
